Organism: Chryseobacterium oncorhynchi. Proteins placed by automatic annotation (unreviewed entries).

Sub-pathway: 3-deoxy-D-manno-octulosonate from D-ribulose 5-phosphate
Step 2 of 3: 3-deoxy-8-phosphooctulonate synthase (EC 2.5.1.55). Genes: C1638_001040 (A0A316X7D4)
  D-arabinose 5-phosphate + phosphoenolpyruvate + H2O = 3-deoxy-alpha-D-manno-2-octulosonate-8-phosphate + phosphate [RHEA:14053]

Pathway: 3-deoxy-D-manno-octulosonate biosynthesis (carbohydrate biosynthesis) in Chryseobacterium oncorhynchi.
